CDP-diacylglycerol biosynthesis in [Mannheimia] succiniciproducens MBEL55E

Class: Phospholipid metabolism. Proteins placed by automatic annotation (unreviewed entries).

Sub-pathway: CDP-diacylglycerol from sn-glycerol 3-phosphate
Step 1 of 3: glycerol-3-phosphate 1-O-acyltransferase (EC 2.3.1.15). Genes: plsB (MS0745, Q65UK8)
  sn-glycerol 3-phosphate + an acyl-CoA = a 1-acyl-sn-glycero-3-phosphate + CoA [RHEA:15325]
Step 2 of 3: 1-acylglycerol-3-phosphate O-acyltransferase (EC 2.3.1.51). Genes: plsC (MS0510, Q65V93)
  a 1-acyl-sn-glycero-3-phosphate + an acyl-CoA = a 1,2-diacyl-sn-glycero-3-phosphate + CoA [RHEA:19709]
Step 3 of 3: phosphatidate cytidylyltransferase (EC 2.7.7.41). Genes: cdsA (MS1926, Q65R77)
  a 1,2-diacyl-sn-glycero-3-phosphate + CTP + H(+) = a CDP-1,2-diacyl-sn-glycerol + diphosphate [RHEA:16229]
